glucosinolate biosynthesis from pentahomomethionine in Oribacterium sp. NK2B42
Subsystem of Oribacterium_sp._NK2B42_[OrispNK2B42_FD]-draft (thh32/MiMiC2), a genome-scale metabolic model of Oribacterium sp. NK2B42. It holds 7 reactions and 2 genes.

- H2O + L-Cysteine => H+ + NH3 + Pyruvate + H2S in the cytosol. L-Cysteine hydrogen-sulfide-lyase (deaminating; pyruvate-forming) (EC 4.4.1.13, 4.4.1.6, 4.4.1.8), encoded by scaffold00001_197094_198368 or scaffold00033_35586_34327.
- H2O + L-Cystine <=> NH3 + Pyruvate + Thiocysteine in the cytosol. L-Cystine L-Cysteine-lyase (deaminating) (EC 4.4.1.13, 4.4.1.6, 4.4.1.8), encoded by scaffold00001_197094_198368 or scaffold00033_35586_34327.
- H2O + Cystathionine => NH3 + Pyruvate + Homocysteine in the cytosol. Cystathionine L-homocysteine-lyase (deaminating) (EC 4.4.1.13, 4.4.1.6, 4.4.1.8), encoded by scaffold00001_197094_198368 or scaffold00033_35586_34327.
- H2O + Selenocystathionine => NH3 + Pyruvate + Selenohomocysteine in the cytosol. Selenocystathionine L-homocysteine-lyase (deaminating) (EC 4.4.1.13, 4.4.1.6, 4.4.1.8), encoded by scaffold00001_197094_198368 or scaffold00033_35586_34327.
- H2O + H+ + S-Alkyl-L-cysteine => NH3 + Pyruvate + Alkyl thiol in the cytosol. S-Alkyl-L-cysteine alkylthiol-lyase (deaminating) (EC 4.4.1.13, 4.4.1.6, 4.4.1.8), encoded by scaffold00001_197094_198368 or scaffold00033_35586_34327.
- H2O + H+ + S-Aryl-L-cysteine => NH3 + Pyruvate + RSH in the cytosol. RS-CH2-CH(NH3+)COO- thiol-lyase (deaminating) (EC 4.4.1.13, 4.4.1.6, 4.4.1.8), encoded by scaffold00001_197094_198368 or scaffold00033_35586_34327.
- H2O + (2R)-2-azaniumyl-4-{[(2R)-2-azaniumyl-2-carboxylatoethyl]sulfanyl}butanoate => NH3 + Pyruvate + Homocysteine in the cytosol. L-cystathionine L-homocysteine-lyase (deaminating; pyruvate-forming) (EC 4.4.1.13, 4.4.1.6, 4.4.1.8), encoded by scaffold00001_197094_198368 or scaffold00033_35586_34327.